Organism: Bos taurus
Category: Protein Pathway / Immunological; Gene Regulatory; Cytokine Signaling; Cytoskeletal Signaling; Kinase Signaling; Cellular Response

Summary:
Lysophosphatidic acid (LPA) is a water-soluble phospholipid derivative and a potent signalling molecule that binds to six known lysophosphatidic acid receptors (LPARs), named LPA1-LPA6. All six receptors belong to the G protein-coupled receptor (GPCR) superfamily which initiates intracellular signalling cascades via four G protein classes differentiated by their α subunit type: Gαs, Gαi/o, Gαq/11, Gα12/13. GPCRs mediate a wide range of biological processes, including cell survival, proliferation, migration, and differentiation, vascular regulation, and cytokine release. Due to LPA's physiological importance, abnormal LPA signalling likely contributes to the pathophysiology of many diseases. LPA biosynthesis proceeds through two major pathways: (1) the conversion of lysophospholipids (e.g. LPC, LPE, LPS) into LPA via autotaxin (ATX/Enpp2) and (2) the conversion of phosphatidic acid (PA) into LPA via phospholipase A1 or A2 (PLA1/PLA2). The binding of LPA to an LPAR allosterically activates the heterotrimeric G protein by exchanging GDP for GTP at the G protein's alpha subunit. This results in the dissociation of a Gα-GTP monomer and a Gβγ dimer from the receptor which allows both complexes to begin signalling cascades via downstream effectors. LPA1 signalling has been implicated in important processes such as cell survival, proliferation, adhesion, migration, immune function, and myelination. This receptor can couple with the G proteins Gαi/o, Gαq/11, and Gα12/13. The Gαi/o subunit inhibits the enzyme adenylyl cyclase (AC) which catalyzes the production of the important secondary messenger 3',5'-cyclic AMP (cAMP) from adenosine triphosphate (ATP). Other downstream effectors of Gαi/o include the MAPK/ERK pathway, the PI3K/Akt pathway, and P13K/Rac signalling. The Gαq/11 subunit activates phospholipase C (PLC) which cleaves the membrane lipid phosphatidylinositol 4,5-bisphosphate (PIP2) into the secondary messengers inositol 1,4,5-trisphosphate (IP3) and diacylglycerol (DAG). IP3 diffuses through the cytoplasm to the ER and binds to the inositol 1,4,5-trisphosphate (Ins3P) receptor, releasing calcium from the endoplasmic reticulum into the cytoplasm. Both calcium and DAG activate the kinase activity of protein kinase C beta (PKC). Among many other functions, PKC activates NF-κB. This leads to increased antigen presentation and increased expression of pro-inflammatory cytokines, cell adhesion molecules, and chemotactic factors. The Gα12/13 subunit regulates cell motility and cytoskeletal remodelling by activating the Rho/ROCK and Rho/SRF pathways.

Proteins:
Ras; RAF; MEK; MAPK; Inositol 1,4,5-trisphosphate receptor type 1 (ITPR1, Q7M2U0); 1-phosphatidylinositol 4,5-bisphosphate phosphodiesterase beta-1 (PLCB1, P10894); Guanine nucleotide-binding protein G(I)/G(S)/G(O) subunit gamma-2 (GNG2, Q2KI31); Serum response factor (SRF, E1BJP4); Adenylate cyclase type 1 (ADCY1, P19754); Guanine nucleotide-binding protein G(s) subunit alpha isoforms short (GNAS, Q3SZE7); Guanine nucleotide-binding protein G(I)/G(S)/G(T) subunit beta-1 (GNB1, Q3MHF1); Rho-associated protein kinase 2 (ROCK2, Q28021); RAC-alpha serine/threonine-protein kinase (AKT1, Q5ER96); Lysophosphatidic acid receptor 5 (LPAR5, Q3ZC80); PI3K; NF-κB; Rac; Rho; PLC; PKC; Gα; Gαi/o; Gαq/11; Gα12/13; Adenylyl cyclase

Metabolites:
1,2-diacyl-sn-glycerol; Adenosine triphosphate; Calcium; Guanosine diphosphate; Guanosine triphosphate; Inositol 1,4,5-trisphosphate; Lysophosphatidic acid; Pyrophosphate; Water; cAMP; phosphatidylinositol 4,5-bisphosphate

Reactions and transport:
1. Transport: Calcium [Endoplasmic Reticulum] => Calcium [Cytoplasm]; transporter: Inositol 1,4,5-trisphosphate receptor type 1 (ITPR1)
2. Adenosine triphosphate => cAMP + Pyrophosphate; catalyst: Adenylate cyclase type 1 (ADCY1); EC 4.6.1.1; in Cytoplasm
3. Gα_Guanosine diphosphate_Gβγ (Bos taurus)_Lysophosphatidic acid receptor 5 (Bos taurus) (GNG2, GNB1, LPAR5) => Gβγ (GNG2, GNB1) + Guanosine triphosphate_Gα + Lysophosphatidic acid_Lysophosphatidic acid receptor 5 (Bos taurus) (LPAR5); in Cell Membrane
4. Water + phosphatidylinositol 4,5-bisphosphate => 1,2-diacyl-sn-glycerol + Inositol 1,4,5-trisphosphate; catalyst: 1-phosphatidylinositol 4,5-bisphosphate phosphodiesterase beta-1 (PLCB1); in Cell Membrane

Regulation:
[Guanosine triphosphate:Gαi/o] inhibits (-) Adenylyl cyclase
Ras activates (+) RAF
[Guanosine triphosphate:Gαi/o] activates (+) PI3K
Rho activates (+) Rho-associated protein kinase 1 (ROCK2)
[Guanosine triphosphate:Gαi/o] activates (+) Ras
MEK activates (+) MAPK
RAF activates (+) MEK
[Guanosine triphosphate:Gα12/13] activates (+) Rho
PI3K activates (+) Rac
Gαs activates (+) Adenylyl cyclase
Rho-associated protein kinase 1 (ROCK2) activates (+) NF-κB
Lysophosphatidic acid activates (+) [Gα:Guanosine diphosphate:Gβγ:Lysophosphatidic acid receptor 5]
[Guanosine triphosphate:Gαq/11] activates (+) PLC
Calcium activates (+) PKC
1,2-Diacyl-sn-glycerol activates (+) PKC
PKC activates (+) NF-κB
PI3K activates (+) RAC-alpha serine/threonine-protein kinase (AKT1)
Rho activates (+) Serum response factor (SRF)
RAC-alpha serine/threonine-protein kinase (AKT1) activates (+) NF-κB
Inositol 1,4,5-trisphosphate activates (+) Inositol 1,4,5-trisphosphate receptor type 1 (ITPR1)

Linked pathways:
Phospholipid Biosynthesis (SMP0000025) via Lysophosphatidic acid

References:
PMID 2472670, PMID 2022671, PMID 19029295, PMID 2455601, PMID 2211670, PMID 3083416, PMID 2414128, PMID 12486123, PMID 2506169, PMID 2499046, PMID 7626050, PMID 11584008, PMID 2174422, PMID 10724174, PMID 1718748

Pathway: Lysophosphatidic Acid LPA5 Signalling (SMP0108198, PW109240)